Pathway: Glyoxylate and dicarboxylate metabolism - Corynebacterium aurimucosum
KEGG pathway car00630
Organism: Corynebacterium aurimucosum (Prokaryotes > Bacteria > Actinomycetota > Corynebacterium)
Projected from a reference pathway through KEGG orthologs, so not all of it need apply to this organism.
Class: Metabolism > Carbohydrate metabolism

Glyoxylate cycle (module M00012, partly present)
1. Acetyl-CoA + Oxaloacetate <=> Citrate. Citrate + CoA <=> Acetyl-CoA + H2O + Oxaloacetate (R00351, EC 2.3.3.1, 2.3.3.5). Catalysed by citrate synthase: gltA (cauri_0767); 2-methylcitrate synthase: prpC (cauri_0544).
2. Citrate <=> cis-Aconitate. Citrate <=> cis-Aconitate + H2O (R01325, EC 4.2.1.3). Catalysed by aconitate hydratase: acn (cauri_1236).
3. cis-Aconitate <=> Isocitrate. Isocitrate <=> cis-Aconitate + H2O (R01900, EC 4.2.1.3). Catalysed by aconitate hydratase: acn.
4. Isocitrate => Glyoxylate. Reaction R00479. No gene is listed for this step.
5. Acetyl-CoA + Glyoxylate => (S)-Malate. Reaction R00472 or R00473 then R10612. No gene is listed for this step.
6. (S)-Malate <=> Oxaloacetate. (S)-Malate + NAD+ <=> Oxaloacetate + NADH + H+ (R00342, EC 1.1.1.37). Catalysed by malate dehydrogenase: mdh (cauri_1878).

Further reactions
  Acetyl-CoA => Acetoacetyl-CoA. 2 Acetyl-CoA <=> CoA + Acetoacetyl-CoA (R00238, EC 2.3.1.9). Catalysed by acetyl-CoA C-acetyltransferase: bktB (cauri_0586), fadA1 (cauri_0868), fadA2 (cauri_2168).
  Propanoyl-CoA => (S)-Methylmalonyl-CoA. ATP + Propanoyl-CoA + HCO3- <=> ADP + Orthophosphate + (S)-Methylmalonyl-CoA (R01859, EC 6.4.1.3). Catalysed by acetyl-CoA/propionyl-CoA/long-chain acyl-CoA carboxylase, biotin carboxylase, biotin carboxyl carrier protein: accBC1 (cauri_0555), accBC2 (cauri_0590); propionyl-CoA/long-chain acyl-CoA carboxylase carboxyl transferase subunit: dts1 (cauri_0562), dts2 (cauri_0563); acyl-CoA carboxylase epsilon subunit: cauri_0561.
  Hydrogen peroxide => Oxygen. 2 Hydrogen peroxide <=> Oxygen + 2 H2O (R00009, EC 1.11.1.6). Catalysed by catalase: katA (cauri_0194).
  Glycine => L-Serine. 5,10-Methylenetetrahydrofolate + Glycine + H2O <=> Tetrahydrofolate + L-Serine (R00945, EC 2.1.2.1). Catalysed by glycine hydroxymethyltransferase: glyA (cauri_0929).
  Glycine => Ammonia. Glycine + Tetrahydrofolate + NAD+ <=> 5,10-Methylenetetrahydrofolate + Ammonia + CO2 + NADH + H+ (R01221, EC 1.4.1.27). Catalysed by glycine cleavage system P protein (glycine dehydrogenase): gcvP (cauri_1713); dihydrolipoyl dehydrogenase: lpd (cauri_0254); glycine cleavage system T protein (aminomethyltransferase): gcvT (cauri_1714); glycine cleavage system H protein: gcvH (cauri_1715).
  Formate <=> CO2. Formate + NAD+ <=> H+ + CO2 + NADH (R00519, EC 1.17.1.9). Catalysed by formate dehydrogenase major subunit: fdnG1 (cauri_0962), fdnG2 (cauri_0963); formate dehydrogenase iron-sulfur subunit: fdxH (cauri_0964).
  2-Oxoglutarate + Glyoxylate => 2-Hydroxy-3-oxoadipate. 2-Hydroxy-3-oxoadipate + CO2 <=> 2-Oxoglutarate + Glyoxylate (R00474, EC 2.2.1.5). Catalysed by multifunctional 2-oxoglutarate metabolism enzyme: sucA (cauri_1009).
  L-Glutamate => L-Glutamine. ATP + L-Glutamate + Ammonia <=> ADP + Orthophosphate + L-Glutamine (R00253, EC 6.3.1.2). Catalysed by glutamine synthetase: glnA1 (cauri_1720), glnA2 (cauri_1738).
  D-Glycerate => 2-Phospho-D-glycerate. D-Glycerate + ATP <=> 2-Phospho-D-glycerate + ADP (R08572, EC 2.7.1.165). Catalysed by glycerate 2-kinase: glrK (cauri_1608).
  Acetate => Acetyl-CoA. ATP + Acetate + CoA <=> AMP + Diphosphate + Acetyl-CoA (R00235, EC 6.2.1.1). Catalysed by acetyl-CoA synthetase: cauri_0872.
  (R,R)-Tartaric acid <=> Oxaloacetate. (R,R)-Tartaric acid <=> Oxaloacetate + H2O (R00339, EC 4.2.1.32). Catalysed by L(+)-tartrate dehydratase alpha subunit: ttdA (cauri_2302); L(+)-tartrate dehydratase beta subunit: ttdB (cauri_2301).

Compounds on the reference map, across all species
Oxygen; CO2; Ammonia; Pyruvate; Acetyl-CoA; L-Glutamate; 2-Oxoglutarate; Hydrogen peroxide; Acetate; Oxaloacetate; Glycine; Succinate; Glyoxylate; Formate; L-Glutamine; L-Serine; Succinyl-CoA; Propanoyl-CoA; Glycerone phosphate; Butanoyl-CoA; (S)-Malate; Citrate; Glycolate; Hydroxypyruvate; 3-Phospho-D-glycerate; Oxalate; D-Glycerate; Glycolaldehyde; Isocitrate; Oxalyl-CoA; Acetoacetyl-CoA; cis-Aconitate; meso-Tartaric acid; 2-Phospho-D-glycerate; (S)-Methylmalonyl-CoA; Formyl-CoA; Crotonoyl-CoA; Pentanoyl-CoA; (R,R)-Tartaric acid; Dihydroxyfumarate; 2-Phosphoglycolate; 4-Hydroxy-2-oxoglutarate; 2-Hydroxy-3-oxopropanoate; D-Ribulose 1,5-bisphosphate; (R)-Methylmalonyl-CoA; Ethylene glycol; Mesaconate; 3-Ethylmalate; 3-Oxalomalate; 3-Propylmalate; Formyl phosphate; 2-Hydroxy-3-oxoadipate; 2-Hydroxy-3-oxosuccinate; trans-2,3-Epoxysuccinate; (R)-3-Hydroxybutanoyl-CoA; L-threo-3-Methylaspartate; L-Malyl-CoA; L-erythro-3-Methylmalyl-CoA; 2-Methylfumaryl-CoA; N-Formylderivatives; (2S)-Ethylmalonyl-CoA; (2S)-Methylsuccinyl-CoA; (2R)-Ethylmalonyl-CoA; D-Ribulose 1-phosphate

Modules complete in this genome
  Glycine cleavage system (M00621)

Related pathways
  Glycolysis / Gluconeogenesis; Citrate cycle (TCA cycle); Pentose phosphate pathway; Fatty acid degradation; Purine metabolism; Alanine, aspartate and glutamate metabolism; Glycine, serine and threonine metabolism; Pyruvate metabolism; Carbon fixation by Calvin cycle; Vitamin B6 metabolism; Nitrogen metabolism
